EMBL GEMs Syntrophobacter fumaroxidans MPOB: Central Metabolism
Organism: Syntrophobacter fumaroxidans MPOB
7 reactions and 11 genes.
The model file names no subsystems; reactions are grouped by the subsystem or pathway that their identifiers have in BiGG, VMH, KEGG or MetaCyc, so a group may be only a fragment of its pathway.

1. Isobutyryl-CoA mutase, EC 5.4.99.13
   Butanoyl-CoA <=> Isobutyryl-CoA  (cytosol)
   Genes: WP_011697330.1 and WP_011697331.1

2. Inositol 2-dehydrogenase, EC 1.1.1.18
   Myo-Inositol + Nicotinamide adenine dinucleotide => H+ + Nicotinamide adenine dinucleotide - reduced + 2-Inosose  (cytosol)
   Genes: WP_011697841.1

3. 2-ketoglutarate ferredoxin oxidoreductase
   2-Oxoglutarate + Coenzyme A + Ferredoxin (oxidized form 4:2) => CO2 + H+ + Succinyl-CoA + Ferredoxin (reduced form 4:2)  (cytosol)
   Genes: WP_011696894.1 and WP_011698030.1 and WP_011698031.1 and WP_011698032.1

4. 3-oxoacid CoA-transferase (Succinyl-CoA: acetoacetate), EC 2.8.3.5
   Acetoacetate + Succinyl-CoA => Acetoacetyl-CoA + Succinate  (cytosol)
   Genes: WP_011699141.1 or WP_011699142.1 or (WP_011699141.1 and WP_011699142.1)

5. 3-oxoacid CoA-transferase (Succinyl-CoA: 4-hydroxybutanoate)
   Gamma-hydroxybutyrate + Succinyl-CoA <=> Succinate + 4-Hydroxybutanoyl-CoA  (cytosol)

6. Pyruvate,phosphate dikinase., EC 2.7.9.1
   ATP + Phosphate + Pyruvate => AMP + H+ + Phosphoenolpyruvate + Diphosphate  (cytosol)
   Genes: WP_011699408.1

7. Vinylacetyl-CoA Delta-isomerase, EC 5.3.3.3
   Vinylacetyl-CoA <=> Crotonoyl-CoA  (cytosol)
   Genes: WP_011699939.1